Organism: Phaseolus vulgaris

Inferred computationally, by protein orthology, from the curated rice pathway; names of forms and residue numbers follow that pathway's proteins.

Steps (the source gives no order; links and order are inferred where one step's product is used by another):

(1) PIN2 [endosome] PIN2 [plasma membrane]
Homologues of PIN2 [endosome] → Homologues of PIN2 [plasma membrane]
Activators (+): Homologues of VLN2 [cytosol]
Where:
  Homologues of PIN2 = any of PIN2 (LOC137820989), PIN2 (EIR1), PIN2 (PHAVU_009G210900g), PIN2 (PHAVU_009G234000g)
  Homologues of VLN2 = any of VLN2 (LOC137830566), VLN2 (PHAVU_001G131700g)
Followed by: step 2

(2) Auxin efflux transport (plasma membrane)
IAA(-) [cytosol] → IAA(-) [periplasmic space]
Catalyst: Homologues of PIN2 [plasma membrane]
Where:
  IAA(-) = indole-3-acetate
Follows, from another pathway: Polar auxin transport

Members (6): EIR1, LOC137820989, LOC137830566, PHAVU_001G131700g, PHAVU_009G210900g, PHAVU_009G234000g

Name of the pathway: Gravity sensing and statolith sedimentation
Plant Reactome R-PVU-9924494; GO: gravitropism (GO:0009630)

Part of: Root gravitropism; Shoot gravitropism: development, growth, and architecture of shoot in response to gravity